L-phenylalanine degradation in Pleomassaria siparia CBS 279.74

Class: Amino-acid degradation. Proteins placed by automatic annotation (unreviewed entries).

Sub-pathway: acetoacetate and fumarate from L-phenylalanine
Step 6 of 6: fumarylacetoacetase (EC 3.7.1.2). Genes: K504DRAFT_412535 (A0A6G1K206), K504DRAFT_531363 (A0A6G1KIP4)
  4-fumarylacetoacetate + H2O = acetoacetate + fumarate + H(+) [RHEA:10244]

Not placed at a step:
Other members. Genes: K504DRAFT_437965 (A0A6G1K2T7), K504DRAFT_459312 (A0A6G1K2Y6), K504DRAFT_382671 (A0A6G1K521), K504DRAFT_465863 (A0A6G1KDA6), K504DRAFT_242017 (A0A6G1KE22)
